Pathway: Phosphotransferase system (PTS) - Listeria grayi
KEGG pathway lgz02060
Organism: Listeria grayi (Prokaryotes > Bacteria > Bacilli > Listeria)
The steps and any description are KEGG's general ones. This genome's genes are matched to them by orthology.
Class: Environmental Information Processing > Membrane transport

## Interactions and regulation (reference wiring, genes placed by orthology)
  Key: -> activation, -| inhibition, => induced expression, =| repressed expression, --- binding, -+- dissociation, ..> indirect effect, -/- lost interaction, ... state change.
  ptsI -> ptsH (phosphorylation)
  ptsH -> crr; NCTC10812_01228 [scrA]; bglF_3 group (bglF_3, bglF_5, bglF_1, bglF_4, bglF_2); the complex of treB + crr; the complex of gmuC_8 group (gmuC_8, gmuC_3, chbC, gmuC_9, gmuC_4, gmuC_5, gmuC_6, gmuC_7, gmuC_2, gmuC_10, gmuC_11, gmuC_1) + licB_3 group (licB_3, licB_5, licB_4, licB_2, licB_1) + chbA_3 group (chbA_3, gmuA_2, chbA_2, gmuA_1, chbA_4, chbA_1); mtlF/mtlA; the complex of manZ + manY + manX_1/manX_2; the complex of gatB_1/gatB_3 + gatC_3/gatC_1 + NCTC10812_00460 [gatA]/NCTC10812_02601 [gatA]; the complex of ulaA + ulaC + NCTC10812_02434 [ulaB] (phosphorylation)
  crr is linked to D-Glucose 6-phosphate (relation type not given)
  The complex of manZ + manY + manX_1/manX_2 is linked to D-Mannose 6-phosphate (relation type not given)
  crr is linked to Maltose 6'-phosphate/D-Glucose 6-phosphate (relation type not given)
  bglF_3 group is linked to Arbutin 6-phosphate/Salicin 6-phosphate (relation type not given)
  NCTC10812_01228 [scrA] is linked to Sucrose 6-phosphate (relation type not given)
  crr is linked to Arbutin 6-phosphate/Salicin 6-phosphate/6-Phospho-beta-D-glucosyl-(1,4)-D-glucose (relation type not given)
  crr is linked to N-Acetylmuramic acid 6-phosphate (relation type not given)
  The complex of treB + crr is linked to alpha,alpha'-Trehalose 6-phosphate (relation type not given)
  The complex of gatB_1/gatB_3 + gatC_3/gatC_1 + NCTC10812_00460 [gatA]/NCTC10812_02601 [gatA] is linked to Galactitol 1-phosphate (relation type not given)
  mtlF/mtlA is linked to D-Mannitol 1-phosphate (relation type not given)
  The complex of ulaA + ulaC + NCTC10812_02434 [ulaB] is linked to L-Ascorbate 6-phosphate (relation type not given)
  The complex of gmuC_8 group + licB_3 group + chbA_3 group is linked to N,N'-Diacetylchitobiose 6'-phosphate/6-Phospho-beta-D-glucosyl-(1,4)-D-glucose (relation type not given)
  ptsH -> fruA_5 group (fruA_5, fruA_4, fruA_1, fruA_2, manP_5, fruA_6, fryB, manP_1, manP_2, fruA_3, hrsA_2, hrsA_1, manP_3, manP_4, fryA) (phosphorylation)
  D-Glucose is linked to crr (relation type not given)
  D-Mannose is linked to the complex of manZ + manY + manX_1/manX_2 (relation type not given)
  lacC_2 is linked to beta-D-Fructose 1,6-bisphosphate (relation type not given)
  Maltose/D-Glucose is linked to crr (relation type not given)
  Sucrose is linked to NCTC10812_01228 [scrA] (relation type not given)
  Arbutin/Salicin is linked to bglF_3 group (relation type not given)
  Arbutin/Salicin/Cellobiose is linked to crr (relation type not given)
  alpha,alpha-Trehalose is linked to the complex of treB + crr (relation type not given)
  N-Acetylmuramate is linked to crr (relation type not given)
  Galactitol is linked to the complex of gatB_1/gatB_3 + gatC_3/gatC_1 + NCTC10812_00460 [gatA]/NCTC10812_02601 [gatA] (relation type not given)
  Mannitol is linked to mtlF/mtlA (relation type not given)
  Ascorbate is linked to the complex of ulaA + ulaC + NCTC10812_02434 [ulaB] (relation type not given)
  Cellobiose/Chitobiose is linked to the complex of gmuC_8 group + licB_3 group + chbA_3 group (relation type not given)

## Genes
  ptsI (NCTC10812_01871): Phosphoenolpyruvate-protein phosphotransferase [K08483; EC 2.7.3.9]
  ptsH (NCTC10812_01872): Phosphocarrier protein HPr [K02784]
  crr (NCTC10812_01848): Glucose-specific phosphotransferase enzyme IIA component [K02777; EC 2.7.1.-]
  NCTC10812_01228: PTS system EIIBC component SA0186 [K02810; EC 2.7.1.211]
  bglF_3 (NCTC10812_00508): EIIBCA-Bgl [K02757; EC 2.7.1.-]
  bglF_5 (NCTC10812_02652): EIIBCA-Bgl [K02757; EC 2.7.1.-]
  bglF_1 (NCTC10812_00022): EIIBCA-Bgl [K02757; EC 2.7.1.-]
  bglF_4 (NCTC10812_02142): EIIBCA-Bgl [K02757; EC 2.7.1.-]
  bglF_2 (NCTC10812_00484): EIIBCA-Bgl [K02757; EC 2.7.1.-]
  treB (NCTC10812_00399): EIIBC-Tre [K02819; EC 2.7.1.201]
  mtlF (NCTC10812_00083): Mannitol-specific phosphotransferase enzyme IIA component [K02798; EC 2.7.1.197]
  mtlA (NCTC10812_00081): EIICBA-Mtl [K02800; EC 2.7.1.197]
  chbA_3 (NCTC10812_02229): N,N'-diacetylchitobiose-specific phosphotransferase enzyme IIA component [K02759; EC 2.7.1.196, 2.7.1.205]
  gmuA_2 (NCTC10812_02761): Oligo-beta-mannoside-specific phosphotransferase enzyme IIA component [K02759; EC 2.7.1.196, 2.7.1.205]
  chbA_2 (NCTC10812_01121): N,N'-diacetylchitobiose-specific phosphotransferase enzyme IIA component [K02759; EC 2.7.1.196, 2.7.1.205]
  gmuA_1 (NCTC10812_00388): Oligo-beta-mannoside-specific phosphotransferase enzyme IIA component [K02759; EC 2.7.1.196, 2.7.1.205]
  chbA_4 (NCTC10812_02693): N,N'-diacetylchitobiose-specific phosphotransferase enzyme IIA component [K02759; EC 2.7.1.196, 2.7.1.205]
  chbA_1 (NCTC10812_00119): N,N'-diacetylchitobiose-specific phosphotransferase enzyme IIA component [K02759; EC 2.7.1.196, 2.7.1.205]
  licB_3 (NCTC10812_00662): Lichenan-specific phosphotransferase enzyme IIB component [K02760; EC 2.7.1.196, 2.7.1.205]
  licB_5 (NCTC10812_02343): Lichenan-specific phosphotransferase enzyme IIB component [K02760; EC 2.7.1.196, 2.7.1.205]
  licB_4 (NCTC10812_01120): Lichenan-specific phosphotransferase enzyme IIB component [K02760; EC 2.7.1.196, 2.7.1.205]
  licB_2 (NCTC10812_00386): Lichenan-specific phosphotransferase enzyme IIB component [K02760; EC 2.7.1.196, 2.7.1.205]
  licB_1 (NCTC10812_00118): Lichenan-specific phosphotransferase enzyme IIB component [K02760; EC 2.7.1.196, 2.7.1.205]
  gmuC_8 (NCTC10812_02245): PTS system oligo-beta-mannoside-specific EIIC component [K02761]
  gmuC_3 (NCTC10812_00488): PTS system oligo-beta-mannoside-specific EIIC component [K02761]
  chbC (NCTC10812_02759): PTS system N,N'-diacetylchitobiose-specific EIIC component [K02761]
  gmuC_9 (NCTC10812_02276): PTS system oligo-beta-mannoside-specific EIIC component [K02761]
  gmuC_4 (NCTC10812_00548): PTS system oligo-beta-mannoside-specific EIIC component [K02761]
  gmuC_5 (NCTC10812_00575): PTS system oligo-beta-mannoside-specific EIIC component [K02761]
  gmuC_6 (NCTC10812_00589): PTS system oligo-beta-mannoside-specific EIIC component [K02761]
  gmuC_7 (NCTC10812_01353): PTS system oligo-beta-mannoside-specific EIIC component [K02761]
  gmuC_2 (NCTC10812_00387): PTS system oligo-beta-mannoside-specific EIIC component [K02761]
  gmuC_10 (NCTC10812_02692): PTS system oligo-beta-mannoside-specific EIIC component [K02761]
  gmuC_11 (NCTC10812_02722): PTS system oligo-beta-mannoside-specific EIIC component [K02761]
  gmuC_1 (NCTC10812_00117): PTS system oligo-beta-mannoside-specific EIIC component [K02761]
  manX_1 (NCTC10812_00394): EIIAB-Man [K02794; EC 2.7.1.191]
  manX_2 (NCTC10812_00395): EIIAB-Man [K02794; EC 2.7.1.191]
  manY (NCTC10812_00396): PTS system mannose-specific EIIC component [K02795]
  manZ (NCTC10812_00397): PTS system mannose-specific EIID component [K02796]
  NCTC10812_00460: PTS system galactitol-specific transporter subunit IIA [K02773; EC 2.7.1.200]
  NCTC10812_02601: PTS system galactitol-specific transporter subunit IIA [K02773; EC 2.7.1.200]
  gatB_1 (NCTC10812_00461): Galactitol-specific phosphotransferase enzyme IIB component [K02774; EC 2.7.1.200]
  gatB_3 (NCTC10812_02600): Galactitol-specific phosphotransferase enzyme IIB component [K02774; EC 2.7.1.200]
  gatC_3 (NCTC10812_02599): PTS system galactitol-specific EIIC component [K02775]
  gatC_1 (NCTC10812_00462): PTS system galactitol-specific EIIC component [K02775]
  ulaC (NCTC10812_02435): Ascorbate-specific phosphotransferase enzyme IIA component [K02821; EC 2.7.1.194]
  NCTC10812_02434: PTS system ascorbate-specific transporter subunits IICB [K02822; EC 2.7.1.194]
  ulaA (NCTC10812_02433): Ascorbate-specific PTS system EIIC component [K03475]
  fruA_5 (NCTC10812_02250): EIIABC-Fru [K02770; EC 2.7.1.202]
  fruA_4 (NCTC10812_00480): EIIBC-Fru [K02770; EC 2.7.1.202]
  fruA_1 (NCTC10812_00301): EIIBC-Fru [K02770; EC 2.7.1.202]
  fruA_2 (NCTC10812_00373): EIIBC-Fru [K02770; EC 2.7.1.202]
  manP_5 (NCTC10812_00383): EIIBCA-Man [K02770; EC 2.7.1.202]
  fruA_6 (NCTC10812_02545): EIIABC-Fru [K02770; EC 2.7.1.202]
  fryB (NCTC10812_00479): Fructose-like phosphotransferase enzyme IIB component 1 [K02769; EC 2.7.1.202]
  manP_1 (NCTC10812_00300): EIIBCA-Man [K02769; EC 2.7.1.202]
  manP_2 (NCTC10812_00371): EIIBCA-Man [K02769; EC 2.7.1.202]
  fruA_3 (NCTC10812_00382): EIIBC-Fru [K02769; EC 2.7.1.202]
  hrsA_2 (NCTC10812_00478): Putative PTS system EIIABC component [K02768; EC 2.7.1.202]
  hrsA_1 (NCTC10812_00298): Putative PTS system EIIABC component [K02768; EC 2.7.1.202]
  manP_3 (NCTC10812_00372): EIIBCA-Man [K02768; EC 2.7.1.202]
  manP_4 (NCTC10812_00381): EIIBCA-Man [K02768; EC 2.7.1.202]
  fryA (NCTC10812_00370): Multiphosphoryl transfer protein 1 [K02768; EC 2.7.1.202]
  lacC_2 (NCTC10812_02251): Tagatose-6-phosphate kinase [K00882; EC 2.7.1.56]
